EMBL GEMs Mycobacterium chelonae CCUG 47445: Pyruvate metabolism
Organism: Mycobacterium chelonae CCUG 47445
12 reactions and 13 genes.
The model file names no subsystems; reactions are grouped by the subsystem or pathway that their identifiers have in BiGG, VMH, KEGG or MetaCyc, so a group may be only a fragment of its pathway.

1. Acetate kinase, EC 2.7.2.15
   Acetate + ATP <=> Acetyl phosphate + ADP  (cytosol)
   Genes: purT or BB28_RS21330

2. Phosphotransacetylase, EC 2.3.1.8
   Acetyl-CoA + Phosphate <=> Acetyl phosphate + CoA  (cytosol)
   Genes: pta

3. Acetyl-CoA synthetase, EC 6.2.1.1
   Acetate + ATP + CoA => Acetyl-CoA + AMP + Diphosphate  (cytosol)
   Genes: acs or BB28_RS21980

4. Acetaldehyde dehydrogenase (acetylating), EC 1.2.1.10
   Acetaldehyde + CoA + NAD+ <=> Acetyl-CoA + H+ + NADH  (cytosol)
   Genes: BB28_RS02950

5. Aldose reductase (acetol)
   Acetol + H+ + NADPH => (S)-Propane-1,2-diol + NADP+  (cytosol)

6. (S)-Malate:(acceptor) oxidoreductase, EC 1.1.5.4
   FAD + L-Malate => FADH2 + Oxaloacetate  (cytosol)
   Genes: mqo

7. D-Lactaldehyde NAD+ oxidoreductase (glutathione-formylating)
   Reduced glutathione + D-Lactaldehyde + NAD+ <=> H+ + (R)-S-Lactoylglutathione + NADH  (cytosol)
   Genes: BB28_RS22805

8. L LACD
   L-Lactate + 2 Ferricytochrome c => Pyruvate + 2 Ferrocytochrome c C42H53FeN8O6S2  (cytosol)
   Genes: mftD

9. Pyruvate flavodoxin oxidoreductase, EC 1.2.7.-, 1.2.7.1
   CoA + H+ + Pyruvate + Flavodoxin (oxidized) - obsolete => Acetyl-CoA + CO2 + Flavodoxin (reduced) - obsolete  (cytosol)
   Genes: BB28_RS02370 and BB28_RS12470

10. Pyruvate decarboxylase, EC 4.1.1.1
   H+ + Pyruvate => Acetaldehyde + CO2  (cytosol)
   Genes: BB28_RS04360

11. Alcohol dehydrogenase  reverse rxn  acetaldehyde   ethanol, EC 1.1.1.71
   Acetaldehyde + H+ + NADH => Ethanol + NAD+  (cytosol)
   Genes: BB28_RS09340

12. Alcohol dehydrogenase (ethanol), EC 1.1.1.71
   Ethanol + NAD+ <=> Acetaldehyde + H+ + NADH  (cytosol)
   Genes: BB28_RS09340 or BB28_RS22805

Genes: BB28_RS02950, purT, BB28_RS21330, acs, BB28_RS21980, BB28_RS09340, BB28_RS22805, mqo, mftD, BB28_RS02370, BB28_RS12470, pta, BB28_RS04360